Organism: Carboxydocella thermautotrophica DSM 16521. Proteins placed by automatic annotation (unreviewed entries).

Member: beta-ketoacyl-[acyl-carrier-protein] synthase III (EC 2.3.1.180); branched-chain beta-ketoacyl-[acyl-carrier-protein] synthase (EC 2.3.1.300). Genes: fabH (SAMN02745885_01034, A0A1T4NUQ0)
  malonyl-[ACP] + acetyl-CoA + H(+) = 3-oxobutanoyl-[ACP] + CO2 + CoA [RHEA:12080]
  2-methylpropanoyl-CoA + malonyl-[ACP] + H(+) = 4-methyl-3-oxopentanoyl-[ACP] + CO2 + CoA [RHEA:42268]
  3-methylbutanoyl-CoA + malonyl-[ACP] + H(+) = 5-methyl-3-oxohexanoyl-[ACP] + CO2 + CoA [RHEA:42272]
  (2S)-2-methylbutanoyl-CoA + malonyl-[ACP] + H(+) = (4S)-4-methyl-3-oxohexanoyl-[ACP] + CO2 + CoA [RHEA:42276]
Member: 3-oxoacyl-[acyl-carrier-protein] reductase (EC 1.1.1.100). Genes: SAMN02745885_01031 (A0A1T4NUV1)
  a (3R)-hydroxyacyl-[ACP] + NADP(+) = a 3-oxoacyl-[ACP] + NADPH + H(+) [RHEA:17397]
Member: beta-ketoacyl-[acyl-carrier-protein] synthase I (EC 2.3.1.41); beta-ketoacyl-[acyl-carrier-protein] synthase II (EC 2.3.1.179). Genes: SAMN02745885_01028 (A0A1T4NTW5)
  a fatty acyl-[ACP] + malonyl-[ACP] + H(+) = a 3-oxoacyl-[ACP] + holo-[ACP] + CO2 [RHEA:22836]
  (9Z)-hexadecenoyl-[ACP] + malonyl-[ACP] + H(+) = 3-oxo-(11Z)-octadecenoyl-[ACP] + holo-[ACP] + CO2 [RHEA:55040]
Other members. Genes: acpP (SAMN02745885_01030, A0A1T4NTZ4), SAMN02745885_01073 (A0A1T4NWX0)

Pathway: fatty acid biosynthesis (lipid metabolism) in Carboxydocella thermautotrophica DSM 16521.
